Heme O biosynthesis in Thioclava dalianensis

Class: Porphyrin-containing compound metabolism. Proteins placed by automatic annotation (unreviewed entries).

Sub-pathway: heme O from protoheme
Step 1 of 1: heme o synthase (EC 2.5.1.141). Genes: ctaB (DL1_06220, A0A074TFX1)
  heme b + (2E,6E)-farnesyl diphosphate + H2O = Fe(II)-heme o + diphosphate [RHEA:28070]
